Pentose phosphate pathway in Haloarcula hispanica N601

Class: Carbohydrate degradation. Proteins placed by automatic annotation (unreviewed entries).

Sub-pathway: D-ribose 5-phosphate from D-ribulose 5-phosphate (non-oxidative stage)
Step 1 of 1: ribose-5-phosphate isomerase (EC 5.3.1.6). Genes: rpiA (HISP_15235, V5TQB8)
  aldehydo-D-ribose 5-phosphate = D-ribulose 5-phosphate [RHEA:14657]

Sub-pathway: D-ribulose 5-phosphate from D-glucose 6-phosphate (oxidative stage)
Step 1 of 3: glucose-6-phosphate dehydrogenase [NAD(P)(+)] (EC 1.1.1.363). Genes: HISP_14025 (V5TR22)
  D-glucose 6-phosphate + NAD(+) = 6-phospho-D-glucono-1,5-lactone + NADH + H(+) [RHEA:38215]

Not placed at a step:
Member: phosphogluconate dehydrogenase (NAD(+)-dependent, decarboxylating) (EC 1.1.1.343). Genes: HISP_13530 (V5TQR8)
  6-phospho-D-gluconate + NAD(+) = D-ribulose 5-phosphate + CO2 + NADH [RHEA:33023]
